Clusters of the STRING functional association network
Organism: Hyaloperonospora arabidopsidis Emoy2

Interferon alpha/beta signaling, and Armadillo/beta-catenin-like repeats: M4B2V2_HYAAE, M4B9C7_HYAAE, M4B9C8_HYAAE, M4BIZ4_HYAAE, M4BR87_HYAAE, M4BR88_HYAAE, M4BS63_HYAAE
Formin Homology 2 Domain, and Myosin head (motor domain): M4BGK4_HYAAE, M4BHT9_HYAAE, M4BHW6_HYAAE, M4BRL1_HYAAE, M4C6B2_HYAAE
SUMOylation of RNA binding proteins, and Protein export from nucleus: M4BS20_HYAAE, M4BU11_HYAAE, M4BXI6_HYAAE, M4BZR2_HYAAE, M4C4C1_HYAAE
Mixed, incl. tRNA re-export from nucleus, and Importin-beta N-terminal domain: M4B3V1_HYAAE, M4BD73_HYAAE, M4BE01_HYAAE, M4BF74_HYAAE, M4BHW8_HYAAE, M4BIW3_HYAAE, M4BJT1_HYAAE, M4BQJ6_HYAAE, M4BT63_HYAAE, M4BV40_HYAAE, M4BZ94_HYAAE
Exportin-1/Importin-beta-like, and Importin-beta N-terminal domain: M4B3V1_HYAAE, M4BD73_HYAAE, M4BF74_HYAAE, M4BQJ6_HYAAE, M4BT63_HYAAE
Mixed, incl. Cysteine-type deubiquitinase activity, and PAP/25A-associated: M4B3E2_HYAAE, M4B5A0_HYAAE, M4B5A1_HYAAE, M4B5D9_HYAAE, M4B8S4_HYAAE, M4BGP8_HYAAE, M4BHB1_HYAAE, M4BIL9_HYAAE, M4BIM0_HYAAE, M4BJ68_HYAAE, M4BKJ0_HYAAE, M4BM65_HYAAE, M4BQE0_HYAAE, M4BQI4_HYAAE, M4BRH9_HYAAE, M4BSD6_HYAAE, M4BUT5_HYAAE, M4BXS4_HYAAE, M4BXS5_HYAAE, M4C0C7_HYAAE, M4C434_HYAAE, M4C5B1_HYAAE, M4C5N7_HYAAE, M4C5Y2_HYAAE, M4C640_HYAAE, M4C641_HYAAE, M4C6F6_HYAAE, M4C6R4_HYAAE
Mixed, incl. DUSP-like superfamily, and Ubiquitin carboxyl-terminal hydrolase: M4B3E2_HYAAE, M4B5A0_HYAAE, M4B5A1_HYAAE, M4B5D9_HYAAE, M4B8S4_HYAAE, M4BGP8_HYAAE, M4BHB1_HYAAE, M4BJ68_HYAAE, M4BM65_HYAAE, M4BQE0_HYAAE, M4BRH9_HYAAE, M4BSD6_HYAAE, M4BUT5_HYAAE, M4BXS4_HYAAE, M4BXS5_HYAAE, M4C434_HYAAE, M4C5B1_HYAAE, M4C5N7_HYAAE, M4C5Y2_HYAAE, M4C640_HYAAE, M4C641_HYAAE, M4C6F6_HYAAE, M4C6R4_HYAAE
Mixed, incl. DUSP-like superfamily, and Ubiquitin carboxyl-terminal hydrolase: M4B3E2_HYAAE, M4B5A0_HYAAE, M4B5A1_HYAAE, M4B5D9_HYAAE, M4BGP8_HYAAE, M4BHB1_HYAAE, M4BJ68_HYAAE, M4BM65_HYAAE, M4BQE0_HYAAE, M4BSD6_HYAAE, M4BUT5_HYAAE, M4C434_HYAAE, M4C5B1_HYAAE, M4C5N7_HYAAE, M4C5Y2_HYAAE, M4C640_HYAAE, M4C641_HYAAE, M4C6R4_HYAAE
Mixed, incl. Domain in ubiquitin-specific proteases., and Domain in SPla and the RYanodine Receptor.: M4B5A0_HYAAE, M4B5A1_HYAAE, M4BGP8_HYAAE, M4BHB1_HYAAE, M4BJ68_HYAAE, M4BSD6_HYAAE, M4BUT5_HYAAE, M4C434_HYAAE, M4C5N7_HYAAE, M4C640_HYAAE
Mixed, incl. Ubiquitin carboxyl-terminal hydrolase, and Domain in ubiquitin-specific proteases.: M4B5A0_HYAAE, M4BGP8_HYAAE, M4BJ68_HYAAE, M4C434_HYAAE, M4C5N7_HYAAE
Mixed, incl. Domain in ubiquitin-specific proteases., and SNARE interactions in vesicular transport: M4B3E2_HYAAE, M4B5D9_HYAAE, M4BM65_HYAAE, M4BQE0_HYAAE, M4C5Y2_HYAAE
Rescue of stalled ribosome, and Ankyrin repeat and zinc finger domain-containing protein 1/VMS1: M4B3P8_HYAAE, M4B634_HYAAE, M4B7J3_HYAAE, M4B7J4_HYAAE, M4B962_HYAAE, M4B963_HYAAE, M4BCM0_HYAAE, M4BGM0_HYAAE, M4BHH6_HYAAE, M4BVU0_HYAAE
Ankyrin repeat and zinc finger domain-containing protein 1/VMS1, and NFACT, RNA-binding domain: M4B3P8_HYAAE, M4B7J3_HYAAE, M4B7J4_HYAAE, M4B962_HYAAE, M4B963_HYAAE
E3 ubiquitin-protein ligase ZNF598/Hel2, and Ribosome-associated ubiquitin-dependent protein catabolic process: M4B634_HYAAE, M4BCM0_HYAAE, M4BGM0_HYAAE, M4BHH6_HYAAE, M4BVU0_HYAAE
Mixed, incl. Collagen formation, and IQ motif, EF-hand binding site: M4B742_HYAAE, M4BB47_HYAAE, M4BB48_HYAAE, M4BQP1_HYAAE, M4C0W7_HYAAE, M4C2V9_HYAAE
Mixed, incl. Pseudouridine synthase activity, and tRNA wobble uridine modification: M4B2X7_HYAAE, M4B3U8_HYAAE, M4B462_HYAAE, M4B463_HYAAE, M4B5L7_HYAAE, M4B5S8_HYAAE, M4B6D9_HYAAE, M4BCD4_HYAAE, M4BD88_HYAAE, M4BDE9_HYAAE, M4BDU8_HYAAE, M4BE25_HYAAE, M4BE26_HYAAE, M4BFY1_HYAAE, M4BFY6_HYAAE, M4BGA6_HYAAE, M4BGA7_HYAAE, M4BGK5_HYAAE, M4BHC8_HYAAE, M4BHC9_HYAAE, M4BHE3_HYAAE, M4BHG4_HYAAE, M4BI91_HYAAE, M4BI92_HYAAE, M4BIK9_HYAAE, M4BIW1_HYAAE, M4BMN1_HYAAE, M4BMW6_HYAAE, M4BN89_HYAAE, M4BPE1_HYAAE, M4BPJ4_HYAAE, M4BPL4_HYAAE, M4BPU9_HYAAE, M4BPV0_HYAAE, M4BQT3_HYAAE, M4BT04_HYAAE, M4BTR2_HYAAE, HaRxLL142b, HaRxLL142c, M4BYH5_HYAAE, M4BZN4_HYAAE, M4C003_HYAAE, M4C3F9_HYAAE, M4C3R0_HYAAE, M4C5T8_HYAAE, M4C6Q4_HYAAE, M4C6T6_HYAAE
Enzyme-directed rRNA pseudouridine synthesis, and SpoU rRNA Methylase family: M4B2X7_HYAAE, M4B3U8_HYAAE, M4B462_HYAAE, M4B463_HYAAE, M4B5L7_HYAAE, M4B6D9_HYAAE, M4BCD4_HYAAE, M4BFY1_HYAAE, M4BFY6_HYAAE, M4BGK5_HYAAE, M4BHG4_HYAAE, M4BI91_HYAAE, M4BI92_HYAAE, M4BIK9_HYAAE, M4BPJ4_HYAAE, M4BT04_HYAAE, M4BTR2_HYAAE, HaRxLL142b, HaRxLL142c, M4BYH5_HYAAE, M4C003_HYAAE, M4C3F9_HYAAE, M4C3R0_HYAAE, M4C5T8_HYAAE, M4C6Q4_HYAAE, M4C6T6_HYAAE
Pseudouridine synthase activity, and SpoU rRNA Methylase family: M4B2X7_HYAAE, M4B3U8_HYAAE, M4B462_HYAAE, M4B463_HYAAE, M4B5L7_HYAAE, M4B6D9_HYAAE, M4BCD4_HYAAE, M4BFY6_HYAAE, M4BGK5_HYAAE, M4BHG4_HYAAE, M4BIK9_HYAAE, M4BPJ4_HYAAE, M4BT04_HYAAE, HaRxLL142b, HaRxLL142c, M4BYH5_HYAAE, M4C3F9_HYAAE, M4C3R0_HYAAE, M4C5T8_HYAAE, M4C6Q4_HYAAE, M4C6T6_HYAAE
SpoU rRNA Methylase family, and Pseudouridine synthase, catalytic domain superfamily: M4B2X7_HYAAE, M4B3U8_HYAAE, M4B462_HYAAE, M4B463_HYAAE, M4B5L7_HYAAE, M4B6D9_HYAAE, M4BCD4_HYAAE, M4BGK5_HYAAE, M4BIK9_HYAAE, M4BT04_HYAAE, HaRxLL142c, M4C3F9_HYAAE, M4C3R0_HYAAE, M4C5T8_HYAAE, M4C6Q4_HYAAE, M4C6T6_HYAAE
Mixed, incl. Pseudouridine synthase, TruD, and SpoU rRNA Methylase family: M4B2X7_HYAAE, M4B462_HYAAE, M4B463_HYAAE, M4B5L7_HYAAE, M4B6D9_HYAAE, M4BCD4_HYAAE, M4BIK9_HYAAE, M4BT04_HYAAE, HaRxLL142c, M4C3R0_HYAAE, M4C6T6_HYAAE
Pseudouridine synthase, TruD, and SpoU rRNA Methylase family: M4B463_HYAAE, M4B5L7_HYAAE, M4BIK9_HYAAE, M4C3R0_HYAAE, M4C6T6_HYAAE
tRNA wobble uridine modification, and Endoplasmic reticulum vesicle transporter: M4B5S8_HYAAE, M4BD88_HYAAE, M4BDE9_HYAAE, M4BDU8_HYAAE, M4BE25_HYAAE, M4BE26_HYAAE, M4BGA6_HYAAE, M4BGA7_HYAAE, M4BHC8_HYAAE, M4BHE3_HYAAE, M4BMW6_HYAAE, M4BN89_HYAAE, M4BPL4_HYAAE, M4BPU9_HYAAE, M4BPV0_HYAAE, M4BQT3_HYAAE, M4BZN4_HYAAE
tRNA wobble uridine modification, and Endoplasmic reticulum vesicle transporter: M4B5S8_HYAAE, M4BD88_HYAAE, M4BDU8_HYAAE, M4BE26_HYAAE, M4BGA6_HYAAE, M4BGA7_HYAAE, M4BHC8_HYAAE, M4BHE3_HYAAE, M4BN89_HYAAE, M4BPL4_HYAAE, M4BZN4_HYAAE
MnmG, N-terminal domain, and Thiamine biosynthesis protein (ThiI): M4B5S8_HYAAE, M4BDU8_HYAAE, M4BGA6_HYAAE, M4BGA7_HYAAE, M4BN89_HYAAE
Mixed, incl. Gamma-tubulin binding, and Pentatricopeptide repeat: M4B187_HYAAE, M4B279_HYAAE, M4B2A1_HYAAE, M4B2A2_HYAAE, M4B3J1_HYAAE, M4B837_HYAAE, M4BA08_HYAAE, M4BAK9_HYAAE, M4BAU8_HYAAE, M4BDP4_HYAAE, M4BIL0_HYAAE, M4BJ92_HYAAE, M4BJD8_HYAAE, M4BKD3_HYAAE, M4BKZ9_HYAAE, M4BL22_HYAAE, M4BL23_HYAAE, M4BL26_HYAAE, M4BN37_HYAAE, M4BQ03_HYAAE, M4BRC2_HYAAE, M4BT83_HYAAE, M4BTC2_HYAAE, M4BVJ5_HYAAE, M4BYM7_HYAAE, M4BZC6_HYAAE, M4BZC7_HYAAE, M4C2U9_HYAAE, M4C345_HYAAE, M4C4Y7_HYAAE, M4C5L5_HYAAE, M4C5W4_HYAAE, M4C680_HYAAE, M4C6I2_HYAAE
Gamma-tubulin binding, and Pentatricopeptide repeat: M4B2A1_HYAAE, M4B2A2_HYAAE, M4BA08_HYAAE, M4BDP4_HYAAE, M4BJ92_HYAAE, M4BJD8_HYAAE, M4BKZ9_HYAAE, M4BL22_HYAAE, M4BL23_HYAAE, M4BL26_HYAAE, M4BRC2_HYAAE, M4BT83_HYAAE, M4BTC2_HYAAE, M4BVJ5_HYAAE, M4BZC6_HYAAE, M4BZC7_HYAAE, M4C345_HYAAE, M4C4Y7_HYAAE, M4C5W4_HYAAE, M4C6I2_HYAAE
Mixed, incl. TIR domain, and Domain with 2 conserved Trp (W) residues: HaRxLL135b, M4BAP8_HYAAE, M4BBP6_HYAAE, M4BHM0_HYAAE, M4BJ14_HYAAE, M4BMB8_HYAAE
Gamma-tubulin binding, and Pentacotripeptide-repeat region of PRORP: M4B2A1_HYAAE, M4B2A2_HYAAE, M4BA08_HYAAE, M4BDP4_HYAAE, M4BJ92_HYAAE, M4BJD8_HYAAE, M4BL22_HYAAE, M4BL23_HYAAE, M4BL26_HYAAE, M4BRC2_HYAAE, M4BTC2_HYAAE, M4BVJ5_HYAAE, M4BZC6_HYAAE, M4C345_HYAAE, M4C6I2_HYAAE
Gamma-tubulin binding, and Pentacotripeptide-repeat region of PRORP: M4B2A2_HYAAE, M4BA08_HYAAE, M4BDP4_HYAAE, M4BL23_HYAAE, M4BL26_HYAAE, M4BRC2_HYAAE, M4BTC2_HYAAE, M4BVJ5_HYAAE, M4BZC6_HYAAE, M4C6I2_HYAAE
Gamma-tubulin complex, and Gamma-tubulin binding: M4BA08_HYAAE, M4BDP4_HYAAE, M4BL26_HYAAE, M4BRC2_HYAAE, M4BVJ5_HYAAE
MraW methylase family, and tRNA pseudouridine synthase: M4B187_HYAAE, M4B837_HYAAE, M4BAK9_HYAAE, M4BKD3_HYAAE, M4BYM7_HYAAE, M4C5L5_HYAAE
Mixed, incl. rRNA (uridine-N3-)-methyltransferase activity, and Carbonic anhydrase, alpha-class: M4B651_HYAAE, M4B7T8_HYAAE, M4BEF6_HYAAE, M4BFN6_HYAAE, M4BIA2_HYAAE, M4BIT6_HYAAE, M4BJT6_HYAAE, M4BPR3_HYAAE, M4BQ59_HYAAE, M4BS01_HYAAE, M4BT12_HYAAE, M4BT13_HYAAE, M4BU97_HYAAE, M4BVH2_HYAAE, M4C2A0_HYAAE, M4C2A2_HYAAE
Carbonic anhydrase, alpha-class, and RNA methyltransferase Bin3-like: M4BIA2_HYAAE, M4BIT6_HYAAE, M4BQ59_HYAAE, M4BS01_HYAAE, M4C2A0_HYAAE, M4C2A2_HYAAE
25S rRNA (uridine-N(3))-methyltransferase BMT5-like, and Nucleolus: M4B7T8_HYAAE, M4BEF6_HYAAE, M4BFN6_HYAAE, M4BJT6_HYAAE, M4BPR3_HYAAE
Gene silencing by RNA, and TRAMP complex: M4B1R5_HYAAE, M4B4M5_HYAAE, M4B5K2_HYAAE, M4B5T6_HYAAE, M4B7J1_HYAAE, M4BA53_HYAAE, M4BA68_HYAAE, M4BAQ7_HYAAE, M4BAQ8_HYAAE, M4BAQ9_HYAAE, M4BBQ8_HYAAE, M4BFB7_HYAAE, M4BGH7_HYAAE, M4BHE7_HYAAE, M4BHE8_HYAAE, M4BHE9_HYAAE, M4BI10_HYAAE, M4BI11_HYAAE, M4BI12_HYAAE, M4BKA0_HYAAE, M4BLR6_HYAAE, M4BLR8_HYAAE, M4BLR9_HYAAE, M4BP77_HYAAE, M4BSN4_HYAAE, M4BSN5_HYAAE, M4BSN6_HYAAE, M4BV53_HYAAE, M4BV58_HYAAE, M4BXZ6_HYAAE, M4BXZ7_HYAAE, M4BYQ6_HYAAE
TRAMP complex, and RNA-directed RNA polymerase complex: M4B1R5_HYAAE, M4B5K2_HYAAE, M4BA53_HYAAE, M4BA68_HYAAE, M4BAQ7_HYAAE, M4BAQ8_HYAAE, M4BAQ9_HYAAE, M4BBQ8_HYAAE, M4BGH7_HYAAE, M4BI10_HYAAE, M4BI11_HYAAE, M4BI12_HYAAE, M4BLR6_HYAAE, M4BLR8_HYAAE, M4BLR9_HYAAE, M4BV53_HYAAE, M4BV58_HYAAE, M4BXZ6_HYAAE, M4BXZ7_HYAAE
TRAMP complex, and RNA-directed RNA polymerase complex: M4B1R5_HYAAE, M4B5K2_HYAAE, M4BA68_HYAAE, M4BAQ7_HYAAE, M4BAQ8_HYAAE, M4BAQ9_HYAAE, M4BGH7_HYAAE, M4BLR6_HYAAE, M4BLR8_HYAAE, M4BLR9_HYAAE, M4BV53_HYAAE, M4BV58_HYAAE
Nucleotidyltransferase Trf4-like: M4B1R5_HYAAE, M4B5K2_HYAAE, M4BA68_HYAAE, M4BAQ9_HYAAE, M4BGH7_HYAAE, M4BV53_HYAAE, M4BV58_HYAAE
Mixed, incl. Response to cytokine, and TIR domain: M4B2R6_HYAAE, M4B5U9_HYAAE, M4BAP4_HYAAE, M4BAP5_HYAAE, M4BK91_HYAAE, M4BX47_HYAAE
Termination of RNA polymerase II transcription, and Domain present in proteins, which are involved in regulation of nuclear pre-mRNA: M4BA53_HYAAE, M4BI10_HYAAE, M4BI11_HYAAE, M4BI12_HYAAE, M4BXZ6_HYAAE, M4BXZ7_HYAAE
